Organism: Halorhabdus utahensis DSM 12940. Proteins placed by automatic annotation (unreviewed entries).

Other members. Genes: Huta_1012 (C7NVB1)

Pathway: purine nucleoside salvage (purine metabolism) in Halorhabdus utahensis DSM 12940.
